Protein export - Schaalia turicensis
KEGG pathway stuc03060
Organism: Schaalia turicensis (Prokaryotes > Bacteria > Actinomycetota > Schaalia)
Projected from a reference pathway through KEGG orthologs, so not all of it need apply to this organism.
Class: Genetic Information Processing > Folding, sorting and degradation

## Genes
secY (G5S47_06360): preprotein translocase subunit SecY [K03076]
secE (G5S47_06845): preprotein translocase subunit SecE [K03073]
secG (G5S47_03890): preprotein translocase subunit SecG [K03075]
secD (G5S47_04145): protein translocase subunit SecD [K03072]
secF (G5S47_04140): protein translocase subunit SecF [K03074]
G5S47_04150: preprotein translocase subunit YajC [K03210]
yidC (G5S47_08435): membrane protein insertase YidC [K03217]
secA (G5S47_02285): preprotein translocase subunit SecA [K03070; EC 7.4.2.8]
ffh (G5S47_04590): signal recognition particle protein [K03106; EC 3.6.5.4]
ffs (G5S47_00505): signal recognition particle sRNA small type [K01983]
ftsY (G5S47_04595): signal recognition particle-docking protein FtsY [K03110]
lepB (G5S47_04555): signal peptidase I [K03100; EC 3.4.21.89]
lspA (G5S47_02830): signal peptidase II [K03101; EC 3.4.23.36]
